Folate transport and metabolism - Yersinia alsatica
KEGG pathway yas04981
Organism: Yersinia alsatica (Prokaryotes > Bacteria > Enterobacteria > Yersinia)
Genes are placed on KEGG's reference pathway by orthology. The organism may not use every step.
Class: Organismal Systems > Digestive system

Genes:
  N0H69_07310: 5-formyltetrahydrofolate cyclo-ligase [K01934; EC 6.3.3.2]
  folA (N0H69_03410): type 3 dihydrofolate reductase [K00287; EC 1.5.1.3]
  N0H69_08705: serine hydroxymethyltransferase [K00600; EC 2.1.2.1]
  thyA (N0H69_07685): thymidylate synthase [K00560; EC 2.1.1.45]
  metH (N0H69_04825): methionine synthase [K00548; EC 2.1.1.13]
